# RNA biosynthesis > RNA polymerase II-dependent transcription > transcription co-activation > SAGA complex > SPT recruitment module > component ADA1

Organism: Dioscorea dumetorum
Source: MapMan bin assignment (PLAZA 5.0)

Genes assigned to this bin (5):
DDU565G0140 DDU333G0015 DDU506G0041 DDU500G0416 DDU430G0183

Identifier: 15.3.4.3.3.2
Parent bin: RNA biosynthesis > RNA polymerase II-dependent transcription > transcription co-activation > SAGA complex > SPT recruitment module
